L-threonine biosynthesis in Lacrimispora xylanisolvens

Class: Amino-acid biosynthesis. Proteins placed by automatic annotation (unreviewed entries).

Sub-pathway: L-threonine from L-aspartate
Step 1 of 5: aspartate kinase (EC 2.7.2.4). Genes: BXY41_104273 (A0A2S6HUF4), BXY41_101657 (A0A2S6HZL6)
  L-aspartate + ATP = 4-phospho-L-aspartate + ADP [RHEA:23776]
Step 3 of 5: homoserine dehydrogenase (EC 1.1.1.3). Genes: BXY41_101656 (A0A2S6HZL0)
  L-homoserine + NADP(+) = L-aspartate 4-semialdehyde + NADPH + H(+) [RHEA:15761]
